Organism: Serinicoccus hydrothermalis JLT9, genome GCF_001685415.1 (Actinomycetota); 14 of 15 orthologous groups of one pathway present.

- NuoB, NADH:ubiquinone oxidoreductase 20 kD subunit (chain B) or related Fe-S oxidoreductase (COG0377; EC 7.1.1.2): SGUI_RS14200 (WP_066641382.1, 184 aa), SGUI_RS14345 (WP_237141519.1, 182 aa)
- NuoD, NADH:ubiquinone oxidoreductase 49 kD subunit (chain D) (COG0649; EC 7.1.1.2): SGUI_RS07420 (WP_066638255.1, 389 aa), SGUI_RS14210 (WP_066641384.1, 467 aa)
- NuoK, NADH:ubiquinone oxidoreductase subunit 11 or 4L (chain K) (COG0713; EC 7.1.1.2): SGUI_RS10755 (WP_066639871.1, 100 aa), SGUI_RS14245 (WP_066641390.1, 99 aa)
- NuoA, NADH:ubiquinone oxidoreductase subunit 3 (chain A) (COG0838; EC 7.1.1.2): SGUI_RS10735 (WP_066639867.1, 114 aa), SGUI_RS14195 (WP_022925194.1, 121 aa), SGUI_RS14340 (WP_066641417.1, 118 aa)
- NuoJ, NADH:ubiquinone oxidoreductase subunit 6 (chain J) (COG0839; EC 7.1.1.2): SGUI_RS10750 (WP_191090896.1, 192 aa), SGUI_RS14240 (WP_066641388.1, 297 aa), SGUI_RS14420 (WP_066641448.1, 186 aa)
- NuoC, NADH:ubiquinone oxidoreductase 27 kD subunit (chain C) (COG0852; EC 7.1.1.2): SGUI_RS14205 (WP_066643450.1, 225 aa), SGUI_RS14400 (WP_066641440.1, 200 aa)
- NuoH, NADH:ubiquinone oxidoreductase subunit 1 (chain H) (COG1005; EC 7.1.1.2): SGUI_RS10745 (WP_237141329.1, 325 aa), SGUI_RS14230 (WP_066641387.1, 477 aa), SGUI_RS14410 (WP_066641444.1, 324 aa)
- NuoN, NADH:ubiquinone oxidoreductase subunit 2 (chain N) (COG1007; EC 7.1.1.2): SGUI_RS10770 (WP_202804776.1, 466 aa), SGUI_RS14260 (WP_066641395.1, 514 aa), SGUI_RS14440 (WP_066641452.1, 525 aa)
- NuoM, NADH:ubiquinone oxidoreductase subunit 4 (chain M) (COG1008; EC 7.1.1.2): SGUI_RS10765 (WP_237141330.1, 498 aa), SGUI_RS14255 (WP_066641393.1, 520 aa), SGUI_RS14435 (WP_237141379.1, 535 aa)
- NuoL, Membrane H+-translocase/NADH:ubiquinone oxidoreductase subunit 5 (chain L)/Multisubunit Na+/H+ antiporter, MnhA subunit (COG1009; EC 7.1.1.2): SGUI_RS07680 (WP_066638373.1, 994 aa), SGUI_RS09765 (WP_066639406.1, 968 aa), SGUI_RS10760 (WP_066639873.1, 645 aa), SGUI_RS14250 (WP_083190708.1, 658 aa), SGUI_RS14430 (WP_083190714.1, 673 aa)
- NuoG, NADH dehydrogenase/NADH:ubiquinone oxidoreductase 75 kD subunit (chain G) (COG1034; EC 7.1.1.2): SGUI_RS14225 (WP_066641386.1, 844 aa)
- NuoI, Formate hydrogenlyase subunit 6/NADH:ubiquinone oxidoreductase 23 kD subunit (chain I) (COG1143; EC 7.1.1.2): SGUI_RS14235 (WP_066643457.1, 199 aa), SGUI_RS14415 (WP_237141378.1, 152 aa)
- NuoF, NADH:ubiquinone oxidoreductase, NADH-binding 51 kD subunit (chain F) (COG1894; EC 7.1.1.2): SGUI_RS11395 (WP_083190860.1, 510 aa), SGUI_RS14220 (WP_066641385.1, 437 aa)
- NuoE, NADH:ubiquinone oxidoreductase 24 kD subunit (chain E) (COG1905; EC 7.1.1.2): SGUI_RS11390 (WP_083190652.1, 160 aa), SGUI_RS14215 (WP_237141374.1, 315 aa)
Not found in this genome: NDUFA12 (COG3761)

Pathway or system: NADH dehydrogenase.
